A KEGG organism pathway
Organism: Stanieria cyanosphaera (Prokaryotes > Bacteria > Cyanobacteriota > Stanieria)
The steps and any description are KEGG's general ones. This genome's genes are matched to them by orthology.

## Reaction sequence 1 (genes listed for only part of it)
(1) GTP => 2,5-Diamino-6-(5-phospho-D-ribosylamino)pyrimidin-4(3H)-one. GTP + 4 H2O <=> Formate + 2,5-Diamino-6-(5-phospho-D-ribosylamino)pyrimidin-4(3H)-one + 2 Orthophosphate (R00425, EC 3.5.4.25). Catalysed by 3,4-dihydroxy 2-butanone 4-phosphate synthase / GTP cyclohydrolase II: Sta7437_1829.
(2) 2,5-Diamino-6-(5-phospho-D-ribosylamino)pyrimidin-4(3H)-one => 5-Amino-6-(5'-phosphoribosylamino)uracil. 2,5-Diamino-6-(5-phospho-D-ribosylamino)pyrimidin-4(3H)-one + H2O <=> 5-Amino-6-(5'-phosphoribosylamino)uracil + Ammonia (R03459, EC 3.5.4.26). Catalysed by diaminohydroxyphosphoribosylaminopyrimidine deaminase / 5-amino-6-(5-phosphoribosylamino)uracil reductase: Sta7437_1628.
(3) 5-Amino-6-(5'-phosphoribosylamino)uracil => 5-Amino-6-(5'-phospho-D-ribitylamino)uracil. 5-Amino-6-(5'-phospho-D-ribitylamino)uracil + NADP+ <=> 5-Amino-6-(5'-phosphoribosylamino)uracil + NADPH + H+ (R03458, EC 1.1.1.193). Catalysed by diaminohydroxyphosphoribosylaminopyrimidine deaminase / 5-amino-6-(5-phosphoribosylamino)uracil reductase: Sta7437_1628.
(4) 5-Amino-6-(5'-phospho-D-ribitylamino)uracil => 5-Amino-6-(1-D-ribitylamino)uracil. Reaction R07280. No gene is listed for this step.
(5) New starting compound: D-Ribulose 5-phosphate => L-3,4-Dihydroxybutan-2-one 4-phosphate. D-Ribulose 5-phosphate <=> L-3,4-Dihydroxybutan-2-one 4-phosphate + Formate (R07281, EC 4.1.99.12). Catalysed by 3,4-dihydroxy 2-butanone 4-phosphate synthase / GTP cyclohydrolase II: Sta7437_1829.
(6) 5-Amino-6-(1-D-ribitylamino)uracil + L-3,4-Dihydroxybutan-2-one 4-phosphate => 6,7-Dimethyl-8-(D-ribityl)lumazine. 5-Amino-6-(1-D-ribitylamino)uracil + L-3,4-Dihydroxybutan-2-one 4-phosphate <=> 6,7-Dimethyl-8-(D-ribityl)lumazine + 2 H2O + Orthophosphate (R04457, EC 2.5.1.78). Catalysed by 6,7-dimethyl-8-ribityllumazine synthase: Sta7437_3396.
(7) 6,7-Dimethyl-8-(D-ribityl)lumazine => Riboflavin. 2 6,7-Dimethyl-8-(D-ribityl)lumazine <=> Riboflavin + 5-Amino-6-(1-D-ribitylamino)uracil (R00066, EC 2.5.1.9). Catalysed by riboflavin synthase: Sta7437_1911.
(8) Riboflavin => FMN. ATP + Riboflavin <=> ADP + FMN (R00549, EC 2.7.1.26). Catalysed by riboflavin kinase / FMN adenylyltransferase: Sta7437_2923.
(9) FMN => FAD. ATP + FMN <=> Diphosphate + FAD (R00161, EC 2.7.7.2). Catalysed by riboflavin kinase / FMN adenylyltransferase: Sta7437_2923.

## Further reactions
* Dimethylallyl phosphate + Reduced FMN => Prenylated FMNH2. Dimethylallyl phosphate + Reduced FMN <=> Prenylated FMNH2 + Orthophosphate (R11225, EC 2.5.1.129). Catalysed by flavin prenyltransferase: Sta7437_0350.
* Dimethylallyl diphosphate => Dimethylallyl phosphate. Dimethylallyl diphosphate + H2O <=> Dimethylallyl phosphate + Orthophosphate (R12896, EC 3.6.1.-). Catalysed by ADP-ribose diphosphatase: Sta7437_1834, Sta7437_1007.

This pathway is Riboflavin metabolism - Stanieria cyanosphaera.
KEGG pathway scs00740
Class: Metabolism > Metabolism of cofactors and vitamins
